5-phospho-alpha-D-ribose 1-diphosphate biosynthesis in Pyxidicoccus fallax

Class: Metabolic intermediate biosynthesis. Proteins placed by automatic annotation (unreviewed entries).

Sub-pathway: 5-phospho-alpha-D-ribose 1-diphosphate from D-ribose 5-phosphate (route I)
Step 1 of 1: ribose-phosphate diphosphokinase (EC 2.7.6.1). Genes: prs (HG543_52480, A0A848M0P7)
  D-ribose 5-phosphate + ATP = 5-phospho-alpha-D-ribose 1-diphosphate + AMP + H(+) [RHEA:15609]
